# RNA processing > organelle machinery > ribonuclease activities > endoribonuclease (YbeY)

Organism: Cucumis sativus L.
Source: MapMan bin assignment (PLAZA 5.0)

Genes assigned to this bin (1):
- CsaV3_3G048450

Identifier: 16.11.1.9
Parent bin: RNA processing > organelle machinery > ribonuclease activities
